Organism: Actinidia chinensis
Source: MapMan bin assignment (PLAZA 5.0)

Genes assigned to this bin (5):
Actinidia07711, Actinidia26733, Actinidia29211, Actinidia32133, Actinidia37233

MapMan bin: Protein biosynthesis > ribosome biogenesis > small ribosomal subunit (SSU) > SSU proteome > component RPS15a
Identifier: 17.1.3.1.17
Parent bin: Protein biosynthesis > ribosome biogenesis > small ribosomal subunit (SSU) > SSU proteome
